228230.4 (emmamglass/ProbioticsAndWomensHealth): Peptidoglycan biosynthesis
Organism: Mycolicibacterium canariasense
8 reactions and 13 genes.
The model file names no subsystems; reactions are grouped by the subsystem or pathway that their identifiers have in BiGG, VMH, KEGG or MetaCyc, so a group may be only a fragment of its pathway.
The model names genes by KEGG entries, such as lzy:LZ3411_1495. These are probably homologs, not this organism's own genes.

reaction | equation | compartment | EC | gene rule | PMID
rxn03901_c: Undecaprenyl-diphosphate phosphohydrolase | Bactoprenyl diphosphate + H2O -> Undecaprenylphosphate + Phosphate + 2 H+ | cytosol | 3.6.1.27 | lzy:LZ3411_1495 or cbb:CLD_0401 or mgro:FZ046_21900 or mmv:MYCMA_1333 | -
rxn03903_c: Udpmurac(Oyl-L-Ala-D-Gamma-Glu-L-Lys-D-Ala-D-Ala):Undecaprenyl-Phosphate Phospho-N-Acetylmuramoyl-Pentapeptide-Transferase | UDPMurAc(oyl-L-Ala-D-gamma-Glu-L-Lys-D-Ala-D-Ala) + Undecaprenylphosphate <-> MurAc(oyl-L-Ala-D-gamma-Glu-L-Lys-D-Ala-D-Ala)-diphospho- undecaprenol + UMP | cytosol | 2.7.8.13 | mcb:Mycch_3166 or mjl:Mjls_3270 | -
rxn03904_c: Udp-N-Acetylmuramoyl-L-Alanyl-Gamma-D-Glutamyl-Meso-2,6-Diaminopimeloyl-D-Alanyl-D-Alanine:Undecaprenyl-Phosphate Phospho-N-Acetylmuramoyl-Pentapeptide-Transferase | Undecaprenylphosphate + UDP-N-acetylmuramoyl-L-alanyl-D-glutamyl-6-carboxy-L-lysyl-D-alanyl- D-alanine <-> UMP + Undecaprenyl-diphospho-N-acetylmuramoyl-L-alanyl-D-glutamyl-meso-2-6-diaminopimeloyl-D-alanyl-D-alanine | cytosol | 2.7.8.13 | mcb:Mycch_3166 or mjl:Mjls_3270 | -
rxn03408_c: Udp-N-Acetyl-D-Glucosamine:Undecaprenyl-Diphospho-N-Acetylmuramoyl-L-Alanyl-Gamma-D-Glutamyl-Meso-2,6-Diaminopimeloyl-D-Alanyl-D-Alanine 4-Beta-N-Acetylglucosaminlytransferase | Undecaprenyl-diphospho-N-acetylmuramoyl-L-alanyl-D-glutamyl-meso-2-6-diaminopimeloyl-D-alanyl-D-alanine + UDP-N-acetylglucosamine <-> Undecaprenyl-diphospho-N-acetylmuramoyl--N-acetylglucosamine-L-ala-D-glu-meso-2-6-diaminopimeloyl-D-ala-D-ala + UDP | cytosol | 2.4.1.227 | mne:D174_17780 or lxy:O159_16300 | -
rxn03933_c: Udp-N-Acetyl-D-Glucosamine:N-Acetyl-Alpha-D-Muramyl(Oyl-L-Ala-Gamma-D-Glu-L-Lys-D-Ala-D-Ala)-Diphosphoundecaprenol 4-Beta-N-Acetylglucosaminlytransferase | MurAc(oyl-L-Ala-D-gamma-Glu-L-Lys-D-Ala-D-Ala)-diphospho- undecaprenol + UDP-N-acetylglucosamine <-> Undecaprenyl-diphospho-N-acetylmuramoyl-(N-acetylglucosamine)-L-alanyl-gamma-D-glutamyl-L-lysyl-D-alanyl-D-alanine + UDP | cytosol | 2.4.1.227 | mne:D174_17780 or lxy:O159_16300 | -
rxn03140_c: Udp-N-Acetylmuramoyl-L-Alanyl-D-Glutamyl-L-Lysine:Alanyl-D-Alanine Ligase (Adp-Forming) | UDP-N-acetylmuramoyl-L-alanyl-D-glutamyl-L-lysine + ATP + Ala-Ala <-> UDP-N-acetylmuramoyl-L-alanyl-D-glutamyl-L-lysyl-D-alanyl-D-alanine + ADP + Phosphate + H+ | cytosol | 6.3.2.10 | slac:SKTS_14590 or myn:MyAD_17450 or halk:CUU95_12670 or hmo:HM1_1592 or ttp:E6P07_01950 | -
rxn02010_c: UDP-N-acetylmuramoyl-L-alanyl-D-glutamate:L-lysine ligase | ATP + L-Lysine + UDP-N-acetylmuramoyl-L-alanyl-D-glutamate -> UDP-N-acetylmuramoyl-L-alanyl-gamma-D-glutamyl-L-lysine + ADP + Phosphate + H+ | cytosol | 6.3.2.7 | - | -
rxn03141_c: UDP-N-acetylmuramoyl-L-alanyl-D-glutamyl-L-lysine:alanyl-D-alanine | UDP-N-acetylmuramoyl-L-alanyl-gamma-D-glutamyl-L-lysine + ATP + Ala-Ala -> UDPMurAc(oyl-L-Ala-D-gamma-Glu-L-Lys-D-Ala-D-Ala) + ADP + Phosphate + H+ | cytosol | 6.3.2.10 | - | -